Selenocysteinyl-tRNA(Sec) biosynthesis in Cnemophilus loriae

Class: Aminoacyl-tRNA biosynthesis. Proteins placed by automatic annotation (unreviewed entries).

Sub-pathway: selenocysteinyl-tRNA(Sec) from L-seryl-tRNA(Sec) (archaeal/eukaryal route)
Step 2 of 2: O-phospho-L-seryl-tRNA(Sec):L-selenocysteinyl-tRNA synthase (EC 2.9.1.2). Genes: Sepsecs (CNELOR_R02002, A0A7K8B177)
  O-phospho-L-seryl-tRNA(Sec) + selenophosphate + H2O = L-selenocysteinyl-tRNA(Sec) + 2 phosphate [RHEA:25041]
